Organism: Psychromicrobium silvestre. Proteins placed by automatic annotation (unreviewed entries).

Sub-pathway: ppGpp from GTP
Step 1 of 2: GTP diphosphokinase (EC 2.7.6.5). Genes: FHU41_000532 (A0A7Y9S5Y3)
  GTP + ATP = guanosine 3'-diphosphate 5'-triphosphate + AMP [RHEA:22088]

Pathway: ppGpp biosynthesis (purine metabolism) in Psychromicrobium silvestre.
